A KEGG organism pathway
Organism: Gordonia amarae (Prokaryotes > Bacteria > Actinomycetota > Gordonia)
The steps and any description are KEGG's general ones. This genome's genes are matched to them by orthology.

Reaction sequence 1
(1) Propanoyl-CoA => (S)-Methylmalonyl-CoA. ATP + Propanoyl-CoA + HCO3- <=> ADP + Orthophosphate + (S)-Methylmalonyl-CoA (R01859, EC 6.4.1.3). Catalysed by acetyl-CoA/propionyl-CoA/long-chain acyl-CoA carboxylase, biotin carboxylase, biotin carboxyl carrier protein: GII34_08105; acetyl-CoA/propionyl-CoA carboxylase carboxyl transferase subunit: GII34_14925; propionyl-CoA/long-chain acyl-CoA carboxylase carboxyl transferase subunit: GII34_08135; acyl-CoA carboxylase epsilon subunit: GII34_08130.
(2) (S)-Methylmalonyl-CoA <=> (R)-Methylmalonyl-CoA. (R)-Methylmalonyl-CoA <=> (S)-Methylmalonyl-CoA (R02765, EC 5.1.99.1). Catalysed by methylmalonyl-CoA/ethylmalonyl-CoA epimerase: mce (GII34_08755).
(3) (R)-Methylmalonyl-CoA <=> Succinyl-CoA (R00833, EC 5.4.99.2). Catalysed by methylmalonyl-CoA mutase: scpA (GII34_12035), GII34_12040.

Reaction sequence 2 (genes listed for only part of it)
(1) L-Leucine <=> 4-Methyl-2-oxopentanoate. L-Leucine + 2-Oxoglutarate <=> 4-Methyl-2-oxopentanoate + L-Glutamate (R01090, EC 2.6.1.42). Catalysed by branched-chain amino acid aminotransferase: GII34_14595.
(2) 4-Methyl-2-oxopentanoate + Enzyme N6-(lipoyl)lysine => [Dihydrolipoyllysine-residue (2-methylpropanoyl)transferase] S-(3-methylbutanoyl)dihydrolipoyllysine. 4-Methyl-2-oxopentanoate + Thiamin diphosphate <=> 3-Methyl-1-hydroxybutyl-ThPP + CO2 (R07601, EC 1.2.4.4). Catalysed by 2-oxoisovalerate dehydrogenase E1 component subunit alpha: GII34_19720; 2-oxoisovalerate dehydrogenase E1 component subunit beta: GII34_19715. Then: 3-Methyl-1-hydroxybutyl-ThPP + Enzyme N6-(lipoyl)lysine <=> [Dihydrolipoyllysine-residue (2-methylpropanoyl)transferase] S-(3-methylbutanoyl)dihydrolipoyllysine + Thiamin diphosphate (R07602, EC 1.2.4.4). Catalysed by 2-oxoisovalerate dehydrogenase E1 component subunit alpha: GII34_19720; 2-oxoisovalerate dehydrogenase E1 component subunit beta: GII34_19715.
(3) [Dihydrolipoyllysine-residue (2-methylpropanoyl)transferase] S-(3-methylbutanoyl)dihydrolipoyllysine => 3-Methylbutanoyl-CoA + Enzyme N6-(dihydrolipoyl)lysine. 3-Methylbutanoyl-CoA + Enzyme N6-(dihydrolipoyl)lysine <=> CoA + [Dihydrolipoyllysine-residue (2-methylpropanoyl)transferase] S-(3-methylbutanoyl)dihydrolipoyllysine (R04097, EC 2.3.1.168). Catalysed by 2-oxoisovalerate dehydrogenase E2 component (dihydrolipoyl transacylase): GII34_19710.
(4) Enzyme N6-(dihydrolipoyl)lysine => Enzyme N6-(lipoyl)lysine. Enzyme N6-(dihydrolipoyl)lysine + NAD+ <=> Enzyme N6-(lipoyl)lysine + NADH + H+ (R07618, EC 1.8.1.4). Catalysed by dihydrolipoyl dehydrogenase: lpdA (GII34_02005).
(5) From the product of step 3: 3-Methylbutanoyl-CoA => 3-Methylcrotonyl-CoA. 3-Methylbutanoyl-CoA + FAD <=> 3-Methylcrotonyl-CoA + FADH2 (R04095, EC 1.3.8.7). Catalysed by acyl-CoA dehydrogenase: GII34_21910, GII34_00420, GII34_01645, GII34_05110, GII34_15125, GII34_16915, GII34_18220.
(6) 3-Methylcrotonyl-CoA => 3-Methylglutaconyl-CoA. ATP + 3-Methylcrotonyl-CoA + HCO3- <=> ADP + Orthophosphate + 3-Methylglutaconyl-CoA (R04138, EC 6.4.1.4). Catalysed by 3-methylcrotonyl-CoA carboxylase alpha subunit: GII34_04775; 3-methylcrotonyl-CoA carboxylase beta subunit: GII34_04770.
(7) 3-Methylglutaconyl-CoA <=> (S)-3-Hydroxy-3-methylglutaryl-CoA. Reaction R02085. No gene is listed for this step.
(8) (S)-3-Hydroxy-3-methylglutaryl-CoA => Acetoacetate. (S)-3-Hydroxy-3-methylglutaryl-CoA <=> Acetyl-CoA + Acetoacetate (R01360, EC 4.1.3.4). Catalysed by hydroxymethylglutaryl-CoA lyase: GII34_09220.

Further reactions
3-Methyl-2-oxobutanoic acid + Thiamin diphosphate => 2-Methyl-1-hydroxypropyl-ThPP. 3-Methyl-2-oxobutanoic acid + Thiamin diphosphate <=> 2-Methyl-1-hydroxypropyl-ThPP + CO2 (R07599, EC 1.2.4.4). Catalysed by 2-oxoisovalerate dehydrogenase E1 component subunit alpha: GII34_19720; 2-oxoisovalerate dehydrogenase E1 component subunit beta: GII34_19715.
2-Methyl-1-hydroxypropyl-ThPP + Enzyme N6-(lipoyl)lysine <=> [Dihydrolipoyllysine-residue (2-methylpropanoyl)transferase] S-(2-methylpropanoyl)dihydrolipoyllysine + Thiamin diphosphate (R07600, EC 1.2.4.4). Catalysed by 2-oxoisovalerate dehydrogenase E1 component subunit alpha: GII34_19720; 2-oxoisovalerate dehydrogenase E1 component subunit beta: GII34_19715.
(S)-3-Methyl-2-oxopentanoic acid + Thiamin diphosphate => 2-Methyl-1-hydroxybutyl-ThPP. (S)-3-Methyl-2-oxopentanoic acid + Thiamin diphosphate <=> 2-Methyl-1-hydroxybutyl-ThPP + CO2 (R07603, EC 1.2.4.4). Catalysed by 2-oxoisovalerate dehydrogenase E1 component subunit alpha: GII34_19720; 2-oxoisovalerate dehydrogenase E1 component subunit beta: GII34_19715.
Enzyme N6-(lipoyl)lysine + 2-Methyl-1-hydroxybutyl-ThPP => [Dihydrolipoyllysine-residue (2-methylpropanoyl)transferase] S-(2-methylbutanoyl)dihydrolipoyllysine + Thiamin diphosphate. 2-Methyl-1-hydroxybutyl-ThPP + Enzyme N6-(lipoyl)lysine <=> [Dihydrolipoyllysine-residue (2-methylpropanoyl)transferase] S-(2-methylbutanoyl)dihydrolipoyllysine + Thiamin diphosphate (R07604, EC 1.2.4.4). Catalysed by 2-oxoisovalerate dehydrogenase E1 component subunit alpha: GII34_19720; 2-oxoisovalerate dehydrogenase E1 component subunit beta: GII34_19715.
[Dihydrolipoyllysine-residue (2-methylpropanoyl)transferase] S-(2-methylbutanoyl)dihydrolipoyllysine => (S)-2-Methylbutanoyl-CoA + Enzyme N6-(dihydrolipoyl)lysine. (S)-2-Methylbutanoyl-CoA + Enzyme N6-(dihydrolipoyl)lysine <=> CoA + [Dihydrolipoyllysine-residue (2-methylpropanoyl)transferase] S-(2-methylbutanoyl)dihydrolipoyllysine (R03174, EC 2.3.1.168). Catalysed by 2-oxoisovalerate dehydrogenase E2 component (dihydrolipoyl transacylase): GII34_19710.
(S)-2-Methylbutanoyl-CoA => 2-Methylbut-2-enoyl-CoA. (S)-2-Methylbutanoyl-CoA + Acceptor <=> 2-Methylbut-2-enoyl-CoA + Reduced acceptor (R03172, EC 1.3.8.5, 1.3.8.7). Catalysed by acyl-CoA dehydrogenase: GII34_21910, GII34_00420, GII34_01645, GII34_05110, GII34_15125, GII34_16915, GII34_18220; short-chain 2-methylacyl-CoA dehydrogenase: GII34_04780.
2-Methylbut-2-enoyl-CoA => (2S,3S)-3-Hydroxy-2-methylbutanoyl-CoA. (2S,3S)-3-Hydroxy-2-methylbutanoyl-CoA <=> 2-Methylbut-2-enoyl-CoA + H2O (R04204, EC 4.2.1.17). Catalysed by enoyl-CoA hydratase: GII34_03385, GII34_15870; 3-hydroxyacyl-CoA dehydrogenase / enoyl-CoA hydratase / 3-hydroxybutyryl-CoA epimerase: GII34_01835.
(2S,3S)-3-Hydroxy-2-methylbutanoyl-CoA <=> 2-Methylacetoacetyl-CoA. (2S,3S)-3-Hydroxy-2-methylbutanoyl-CoA + NAD+ <=> 2-Methylacetoacetyl-CoA + NADH + H+ (R04203, EC 1.1.1.35). Catalysed by 3-hydroxyacyl-CoA dehydrogenase: GII34_16720; 3-hydroxyacyl-CoA dehydrogenase / enoyl-CoA hydratase / 3-hydroxybutyryl-CoA epimerase: GII34_01835.
2-Methylacetoacetyl-CoA => Propanoyl-CoA + Acetyl-CoA. Propanoyl-CoA + Acetyl-CoA <=> CoA + 2-Methylacetoacetyl-CoA (R00927, EC 2.3.1.16). Catalysed by acetyl-CoA acyltransferase: GII34_05015, GII34_16950, GII34_18630, GII34_18645.
Acetyl-CoA <=> Acetoacetyl-CoA. 2 Acetyl-CoA <=> CoA + Acetoacetyl-CoA (R00238, EC 2.3.1.16, 2.3.1.9). Catalysed by acetyl-CoA C-acetyltransferase: GII34_20400, GII34_00680, GII34_01830, GII34_02935, GII34_07015, GII34_08760, GII34_18835, GII34_18855, GII34_18960, GII34_19890, GII34_19985; acetyl-CoA acyltransferase: GII34_05015, GII34_16950, GII34_18630, GII34_18645.
[Dihydrolipoyllysine-residue (2-methylpropanoyl)transferase] S-(2-methylpropanoyl)dihydrolipoyllysine => 2-Methylpropanoyl-CoA + Enzyme N6-(dihydrolipoyl)lysine. 2-Methylpropanoyl-CoA + Enzyme N6-(dihydrolipoyl)lysine <=> CoA + [Dihydrolipoyllysine-residue (2-methylpropanoyl)transferase] S-(2-methylpropanoyl)dihydrolipoyllysine (R02662, EC 2.3.1.168). Catalysed by 2-oxoisovalerate dehydrogenase E2 component (dihydrolipoyl transacylase): GII34_19710.
2-Methylpropanoyl-CoA => 2-Methylprop-2-enoyl-CoA. 2-Methylpropanoyl-CoA + Acceptor <=> 2-Methylprop-2-enoyl-CoA + Reduced acceptor (R02661, EC 1.3.8.5, 1.3.8.7). Catalysed by acyl-CoA dehydrogenase: GII34_21910, GII34_00420, GII34_01645, GII34_05110, GII34_15125, GII34_16915, GII34_18220; short-chain 2-methylacyl-CoA dehydrogenase: GII34_04780.
2-Methylprop-2-enoyl-CoA => (S)-3-Hydroxyisobutyryl-CoA. 2-Methylprop-2-enoyl-CoA + H2O <=> (S)-3-Hydroxyisobutyryl-CoA (R04224, EC 4.2.1.17). Catalysed by enoyl-CoA hydratase: GII34_03385, GII34_15870; 3-hydroxyacyl-CoA dehydrogenase / enoyl-CoA hydratase / 3-hydroxybutyryl-CoA epimerase: GII34_01835.
(S)-3-Hydroxyisobutyrate <=> (S)-Methylmalonate semialdehyde. (S)-3-Hydroxyisobutyrate + NAD+ <=> (S)-Methylmalonate semialdehyde + NADH + H+ (R05066, EC 1.1.1.31). Catalysed by 3-hydroxyisobutyrate dehydrogenase: mmsB (GII34_04710), GII34_18580.
(S)-Methylmalonate semialdehyde => Methylmalonate. (S)-Methylmalonate semialdehyde + NAD+ + H2O <=> Methylmalonate + NADH + H+ (R03869, EC 1.2.1.3). Catalysed by aldehyde dehydrogenase (NAD+): GII34_03595, GII34_05165, GII34_06975, GII34_07470, GII34_07510, GII34_09830, GII34_13220, GII34_13240, GII34_18295, GII34_18575, GII34_19740, GII34_19815.
3-Methylcrotonyl-CoA <=> 3-Hydroxyisovaleryl-CoA. 3-Hydroxyisovaleryl-CoA <=> 3-Methylcrotonyl-CoA + H2O (R04137, EC 4.2.1.17). Catalysed by enoyl-CoA hydratase: GII34_03385, GII34_15870; 3-hydroxyacyl-CoA dehydrogenase / enoyl-CoA hydratase / 3-hydroxybutyryl-CoA epimerase: GII34_01835.
Acetoacetate => Acetoacetyl-CoA. ATP + Acetoacetate + CoA <=> AMP + Diphosphate + Acetoacetyl-CoA (R01357, EC 6.2.1.16). Catalysed by acetoacetyl-CoA synthetase: GII34_04795.
L-Valine <=> 3-Methyl-2-oxobutanoic acid. L-Valine + 2-Oxoglutarate <=> 3-Methyl-2-oxobutanoic acid + L-Glutamate (R01214, EC 2.6.1.42). Catalysed by branched-chain amino acid aminotransferase: GII34_14595.
2-Methyl-3-oxopropanoate => Propanoyl-CoA. 2-Methyl-3-oxopropanoate + CoA + NAD+ <=> Propanoyl-CoA + CO2 + NADH + H+ (R00922, EC 1.2.1.27). Catalysed by malonate-semialdehyde dehydrogenase (acetylating) / methylmalonate-semialdehyde dehydrogenase: mmsA (GII34_21805), mmsA (GII34_04700).
L-Isoleucine <=> (S)-3-Methyl-2-oxopentanoic acid. L-Isoleucine + 2-Oxoglutarate <=> (S)-3-Methyl-2-oxopentanoic acid + L-Glutamate (R02199, EC 2.6.1.42). Catalysed by branched-chain amino acid aminotransferase: GII34_14595.
L-3-Aminoisobutanoate <=> (S)-Methylmalonate semialdehyde. L-3-Aminoisobutanoate + 2-Oxoglutarate <=> (S)-Methylmalonate semialdehyde + L-Glutamate (R04188, EC 2.6.1.22). Catalysed by 4-aminobutyrate aminotransferase / (S)-3-amino-2-methylpropionate transaminase / 5-aminovalerate transaminase: gabT (GII34_03530).

Compounds on the reference map, across all species
Acetyl-CoA; Thiamin diphosphate; Succinyl-CoA; Propanoyl-CoA; L-Leucine; 3-Methyl-2-oxobutanoic acid; Acetoacetate; L-Valine; 4-Methyl-2-oxopentanoate; Acetoacetyl-CoA; 2-Methyl-3-oxopropanoate; (S)-3-Hydroxy-3-methylglutaryl-CoA; L-Isoleucine; 2-Methylpropanoyl-CoA; (S)-3-Methyl-2-oxopentanoic acid; (S)-Methylmalonyl-CoA; (R)-3-Amino-2-methylpropanoate; (R)-Methylmalonyl-CoA; Methylmalonate; 3-Methylbutanoyl-CoA; 3-Methylcrotonyl-CoA; 3-Methylglutaconyl-CoA; L-3-Aminoisobutanoate; 2-Methylacetoacetyl-CoA; 2-Methylbut-2-enoyl-CoA; 2-Methylprop-2-enoyl-CoA; (2S,3S)-3-Hydroxy-2-methylbutanoyl-CoA; Branched chain fatty acid; 3-Hydroxyisovaleryl-CoA; (S)-3-Hydroxyisobutyryl-CoA; (S)-3-Hydroxyisobutyrate; (S)-Methylmalonate semialdehyde; Enzyme N6-(lipoyl)lysine; Enzyme N6-(dihydrolipoyl)lysine; 3-Methyl-1-hydroxybutyl-ThPP; [Dihydrolipoyllysine-residue (2-methylpropanoyl)transferase] S-(3-methylbutanoyl)dihydrolipoyllysine; 2-Methyl-1-hydroxypropyl-ThPP; [Dihydrolipoyllysine-residue (2-methylpropanoyl)transferase] S-(2-methylpropanoyl)dihydrolipoyllysine; 2-Methyl-1-hydroxybutyl-ThPP; [Dihydrolipoyllysine-residue (2-methylpropanoyl)transferase] S-(2-methylbutanoyl)dihydrolipoyllysine; (S)-2-Methylbutanoyl-CoA; 3-Hydroxyisovalerate

This pathway is Valine, leucine and isoleucine degradation - Gordonia amarae.
KEGG pathway gam00280
Class: Metabolism > Amino acid metabolism

Modules complete in this genome
Propanoyl-CoA metabolism, propanoyl-CoA => succinyl-CoA (M00741)

Related pathways
Citrate cycle (TCA cycle); Pyrimidine metabolism; Valine, leucine and isoleucine biosynthesis; Propanoate metabolism; Terpenoid backbone biosynthesis
